Pathway: Other glycan degradation - Xanthomonas cucurbitae
KEGG pathway xcz00511
Organism: Xanthomonas cucurbitae (Prokaryotes > Bacteria > other Gammaproteobacteria > Xanthomonas)
Projected from a reference pathway through KEGG orthologs, so not all of it need apply to this organism.
Only part of this genome's gene assignments is listed here.
Class: Metabolism > Glycan biosynthesis and metabolism

[Genes]
* EBN15_05435: glycoside hydrolase family 2 protein [K01190; EC 3.2.1.23]
* EBN15_19740: glycoside hydrolase family 2 protein [K01190; EC 3.2.1.23]
* EBN15_13430: glycoside hydrolase family 2 protein [K01192; EC 3.2.1.25]
* EBN15_05430: alpha-L-fucosidase [K01206; EC 3.2.1.51]
* EBN15_13410: alpha-L-fucosidase [K01206; EC 3.2.1.51]
* EBN15_13560: N(4)-(beta-N-acetylglucosaminyl)-L-asparaginase [K01444; EC 3.5.1.26]
* EBN15_07645: glycoside hydrolase family 95 protein [K15923; EC 3.2.1.51]
